Organism: Rhodopseudomonas palustris HaA2. Proteins placed by automatic annotation (unreviewed entries).

Member: 3-hydroxyisobutyrate dehydrogenase (EC 1.1.1.31). Genes: RPB_2122 (Q2IY82)
  3-hydroxy-2-methylpropanoate + NAD(+) = 2-methyl-3-oxopropanoate + NADH + H(+) [RHEA:17681]

Pathway: L-valine degradation (amino-acid degradation) in Rhodopseudomonas palustris HaA2.
